Lipoprotein biosynthesis (diacylglyceryl transfer) in Micromonospora robiginosa

Class: Protein modification. Proteins placed by automatic annotation (unreviewed entries).

Member: phosphatidylglycerol--prolipoprotein diacylglyceryl transferase (EC 2.5.1.145). Genes: lgt (H1D33_27710, A0A7L6B4V2)
  L-cysteinyl-[prolipoprotein] + a 1,2-diacyl-sn-glycero-3-phospho-(1'-sn-glycerol) = an S-1,2-diacyl-sn-glyceryl-L-cysteinyl-[prolipoprotein] + sn-glycerol 1-phosphate + H(+) [RHEA:56712]
